Pathway: Tryptophan metabolism - Geotrypetes seraphini (Gaboon caecilian)
KEGG pathway gsh00380
Organism: Geotrypetes seraphini (Gaboon caecilian) (Eukaryotes > Animals > Amphibians > Gymnophiona)
Projected from a reference pathway through KEGG orthologs, so not all of it need apply to this organism.
Class: Metabolism > Amino acid metabolism

Tryptophan metabolism, tryptophan => kynurenine => 2-aminomuconate (module M00038, complete in this genome):
1. L-Tryptophan => L-Formylkynurenine. L-Tryptophan + Oxygen <=> L-Formylkynurenine (R00678, EC 1.13.11.11, 1.13.11.52). Catalysed by tryptophan 2,3-dioxygenase: TDO2 (117358449); indoleamine 2,3-dioxygenase: 117362757, 117362937.
2. L-Formylkynurenine => L-Kynurenine. L-Formylkynurenine + H2O <=> Formate + L-Kynurenine (R01959, EC 3.5.1.9). Catalysed by arylformamidase: AFMID (117368451).
3. L-Kynurenine => 3-Hydroxy-L-kynurenine. L-Kynurenine + Oxygen + NADPH + H+ <=> 3-Hydroxy-L-kynurenine + NADP+ + H2O (R01960, EC 1.14.13.9). Catalysed by kynurenine 3-monooxygenase: KMO (117357563).
4. 3-Hydroxy-L-kynurenine => 3-Hydroxyanthranilate. 3-Hydroxy-L-kynurenine + H2O <=> 3-Hydroxyanthranilate + L-Alanine (R02668, EC 3.7.1.3). Catalysed by kynureninase: KYNU (117360894).
5. 3-Hydroxyanthranilate => 2-Amino-3-carboxymuconate semialdehyde. 3-Hydroxyanthranilate + Oxygen <=> 2-Amino-3-carboxymuconate semialdehyde (R02665, EC 1.13.11.6). Catalysed by 3-hydroxyanthranilate 3,4-dioxygenase: HAAO (117357812).
6. 2-Amino-3-carboxymuconate semialdehyde => 2-Aminomuconate semialdehyde. 2-Amino-3-carboxymuconate semialdehyde <=> 2-Aminomuconate semialdehyde + CO2 (R04323, EC 4.1.1.45). Catalysed by aminocarboxymuconate-semialdehyde decarboxylase: ACMSD (117360601).
7. 2-Aminomuconate semialdehyde => 2-Aminomuconate. 2-Aminomuconate semialdehyde + NAD+ + H2O <=> 2-Aminomuconate + H+ + NADH (R03889, EC 1.2.1.32). Catalysed by aminomuconate-semialdehyde dehydrogenase: ALDH8A1 (117356469).

Melatonin biosynthesis, animals, tryptophan => serotonin => melatonin (module M00037, complete in this genome):
1. L-Tryptophan => 5-Hydroxy-L-tryptophan. Tetrahydrobiopterin + L-Tryptophan + Oxygen <=> 5-Hydroxy-L-tryptophan + Dihydrobiopterin + H2O (R01814, EC 1.14.16.4). Catalysed by tryptophan 5-monooxygenase: TPH1 (117352288), TPH2 (117363842).
2. 5-Hydroxy-L-tryptophan => Serotonin. 5-Hydroxy-L-tryptophan <=> Serotonin + CO2 (R02701, EC 4.1.1.28). Catalysed by aromatic-L-amino-acid/L-tryptophan decarboxylase: DDC (117353928).
3. Serotonin => N-Acetylserotonin. Acetyl-CoA + Serotonin <=> CoA + N-Acetylserotonin (R02911, EC 2.3.1.87). Catalysed by arylalkylamine N-acetyltransferase: AANAT (117367353).
4. N-Acetylserotonin => Melatonin. S-Adenosyl-L-methionine + N-Acetylserotonin <=> S-Adenosyl-L-homocysteine + Melatonin (R03130, EC 2.1.1.4). Catalysed by acetylserotonin O-methyltransferase: ASMT (117362958).

Further reactions:
L-Tryptophan => Tryptamine. L-Tryptophan <=> Tryptamine + CO2 (R00685, EC 4.1.1.105, 4.1.1.28). Catalysed by aromatic-L-amino-acid/L-tryptophan decarboxylase: DDC.
3-Hydroxyanthranilate => Cinnavalininate. 2 3-Hydroxyanthranilate + 4 Oxygen <=> Cinnavalininate + 2 Superoxide + 2 Hydrogen peroxide + 2 H+ (R02670, EC 1.11.1.6). Catalysed by catalase: 117352110, 117352212, 117352213.
Indole-3-acetaldehyde => Indole-3-acetate. Indole-3-acetaldehyde + NAD+ + H2O <=> Indole-3-acetate + NADH + H+ (R02678, EC 1.2.1.3). Catalysed by aldehyde dehydrogenase (NAD+): ALDH3A2 (117348868), ALDH2 (117365040), ALDH16A1 (117367818); aldehyde dehydrogenase family 9 member A1: ALDH9A1 (117367636); aldehyde dehydrogenase family 7 member A1: ALDH7A1 (117352532).
L-Formylkynurenine => Formylanthranilate. L-Formylkynurenine + H2O <=> Formylanthranilate + L-Alanine (R03936, EC 3.7.1.3). Catalysed by kynureninase: KYNU.
Formylanthranilate => Anthranilate. Formylanthranilate + H2O <=> Formate + Anthranilate (R00988, EC 3.5.1.9). Catalysed by arylformamidase: AFMID.
L-Kynurenine => Anthranilate. L-Kynurenine + H2O <=> Anthranilate + L-Alanine (R00987, EC 3.7.1.3). Catalysed by kynureninase: KYNU.
L-Kynurenine => 4-(2-Aminophenyl)-2,4-dioxobutanoate. L-Kynurenine + 2-Oxoglutarate <=> 4-(2-Aminophenyl)-2,4-dioxobutanoate + L-Glutamate (R01956, EC 2.6.1.7). Catalysed by kynurenine---oxoglutarate transaminase / cysteine-S-conjugate beta-lyase / glutamine---phenylpyruvate transaminase: KYAT3 (117346481), KYAT1 (117368405); kynurenine/2-aminoadipate aminotransferase: AADAT (117359515).
3-Hydroxy-L-kynurenine => 4-(2-Amino-3-hydroxyphenyl)-2,4-dioxobutanoate. 3-Hydroxy-L-kynurenine + 2-Oxoglutarate <=> 4-(2-Amino-3-hydroxyphenyl)-2,4-dioxobutanoate + L-Glutamate (R04171, EC 2.6.1.7). Catalysed by kynurenine---oxoglutarate transaminase / cysteine-S-conjugate beta-lyase / glutamine---phenylpyruvate transaminase: KYAT3, KYAT1; kynurenine/2-aminoadipate aminotransferase: AADAT.
3-Hydroxykynurenamine => 4,8-Dihydroxyquinoline. 3-Hydroxykynurenamine + Oxygen <=> 4,8-Dihydroxyquinoline + Ammonia + Hydrogen peroxide (R04907, EC 1.4.3.4). Catalysed by monoamine oxidase: 117362746, 117363071.
2-Oxoadipate => Glutaryl-CoA. 2-Oxoadipate + CoA + NAD+ <=> Glutaryl-CoA + CO2 + NADH + H+ (R01933, EC 1.2.1.-). Catalysed by dihydrolipoyl dehydrogenase: DLD (117367287); 2-oxoglutarate dehydrogenase E2 component (dihydrolipoamide succinyltransferase): DLST (117363421); 2-oxoadipate dehydrogenase E1 component: DHTKD1 (117366798).
Glutaryl-CoA => Crotonoyl-CoA. Glutaryl-CoA + Electron-transferring flavoprotein <=> Crotonoyl-CoA + Reduced electron-transferring flavoprotein + CO2 (R02488, EC 1.3.8.6). Catalysed by glutaryl-CoA dehydrogenase: GCDH (117350843).
Crotonoyl-CoA => (S)-3-Hydroxybutanoyl-CoA. (S)-3-Hydroxybutanoyl-CoA <=> Crotonoyl-CoA + H2O (R03026, EC 4.2.1.17). Catalysed by enoyl-CoA hydratase: ECHS1 (117359923); enoyl-CoA hydratase / 3-hydroxyacyl-CoA dehydrogenase / 3,2-trans-enoyl-CoA isomerase: EHHADH (117360921); enoyl-CoA hydratase / long-chain 3-hydroxyacyl-CoA dehydrogenase: HADHA (117357410).
(S)-3-Hydroxybutanoyl-CoA => Acetoacetyl-CoA. (S)-3-Hydroxybutanoyl-CoA + NAD+ <=> Acetoacetyl-CoA + NADH + H+ (R01975, EC 1.1.1.35). Catalysed by 3-hydroxyacyl-CoA dehydrogenase: HADH (117365683); enoyl-CoA hydratase / 3-hydroxyacyl-CoA dehydrogenase / 3,2-trans-enoyl-CoA isomerase: EHHADH.
Acetoacetyl-CoA => Acetyl-CoA. 2 Acetyl-CoA <=> CoA + Acetoacetyl-CoA (R00238, EC 2.3.1.9). Catalysed by acetyl-CoA C-acetyltransferase: ACAT2 (117357965), ACAT1 (117362454), 117366295.
5-Hydroxy-L-tryptophan => 5-Hydroxy-N-formylkynurenine. 5-Hydroxy-L-tryptophan + Oxygen <=> 5-Hydroxy-N-formylkynurenine (R02702, EC 1.13.11.52). Catalysed by indoleamine 2,3-dioxygenase: 117362757, 117362937.
5-Hydroxy-N-formylkynurenine => 5-Hydroxykynurenine. 5-Hydroxy-N-formylkynurenine + H2O <=> 5-Hydroxykynurenine + Formate (R04911, EC 3.5.1.9). Catalysed by arylformamidase: AFMID.
5-Hydroxykynurenine => 5-Hydroxykynurenamine. 5-Hydroxykynurenamine + CO2 <=> 5-Hydroxykynurenine (R04909, EC 4.1.1.28). Catalysed by aromatic-L-amino-acid/L-tryptophan decarboxylase: DDC.
5-Hydroxykynurenamine => 4,6-Dihydroxyquinoline. 5-Hydroxykynurenamine + H2O + Oxygen <=> 4,6-Dihydroxyquinoline + Ammonia + Hydrogen peroxide + H2O (R04908, EC 1.4.3.4). Catalysed by monoamine oxidase: 117362746, 117363071.
Serotonin => 5-Hydroxyindoleacetaldehyde. Serotonin + H2O + Oxygen <=> 5-Hydroxyindoleacetaldehyde + Ammonia + Hydrogen peroxide (R02908, EC 1.4.3.4). Catalysed by monoamine oxidase: 117362746, 117363071.
5-Hydroxyindoleacetaldehyde => 5-Hydroxyindoleacetate. 5-Hydroxyindoleacetaldehyde + NAD+ + H2O <=> 5-Hydroxyindoleacetate + H+ + NADH (R04903, EC 1.2.1.3). Catalysed by aldehyde dehydrogenase (NAD+): ALDH3A2, ALDH2, ALDH16A1; aldehyde dehydrogenase family 9 member A1: ALDH9A1; aldehyde dehydrogenase family 7 member A1: ALDH7A1.
5-Hydroxyindoleacetate => 5-Methoxyindoleacetate. S-Adenosyl-L-methionine + 5-Hydroxyindoleacetate <=> S-Adenosyl-L-homocysteine + 5-Methoxyindoleacetate (R04905, EC 2.1.1.4). Catalysed by acetylserotonin O-methyltransferase: ASMT.
5-Hydroxyindoleacetaldehyde => 5-Hydroxyindoleacetate. 5-Hydroxyindoleacetaldehyde + Oxygen + H2O <=> 5-Hydroxyindoleacetate + Hydrogen peroxide (R04904, EC 1.2.3.1). Catalysed by aldehyde oxidase: 117360764, 117361317.
Serotonin => Formyl-5-hydroxykynurenamine. Serotonin + Oxygen <=> Formyl-5-hydroxykynurenamine (R02909, EC 1.13.11.52). Catalysed by indoleamine 2,3-dioxygenase: 117362757, 117362937.
Serotonin => N-Methylserotonin. S-Adenosyl-L-methionine + Serotonin <=> S-Adenosyl-L-homocysteine + N-Methylserotonin (R02910, EC 2.1.1.49). Catalysed by methyltransferase: 117347473, 117347493, 117347584, 117347883.
Melatonin => Formyl-N-acetyl-5-methoxykynurenamine. Melatonin + Oxygen <=> Formyl-N-acetyl-5-methoxykynurenamine (R03628, EC 1.13.11.52). Catalysed by indoleamine 2,3-dioxygenase: 117362757, 117362937.
Melatonin => 6-Hydroxymelatonin. Melatonin + [Reduced NADPH---hemoprotein reductase] + Oxygen <=> 6-Hydroxymelatonin + [Oxidized NADPH---hemoprotein reductase] + H2O (R03629, EC 1.14.14.1). Catalysed by cytochrome P450 family 1 subfamily B1: 117357799.
Tryptamine => Indole-3-acetaldehyde. Tryptamine + H2O + Oxygen <=> Indole-3-acetaldehyde + Ammonia + Hydrogen peroxide (R02173, EC 1.4.3.22, 1.4.3.4). Catalysed by monoamine oxidase: 117362746, 117363071; diamine oxidase: AOC1 (117354471).
Tryptamine => N-Methyltryptamine. S-Adenosyl-L-methionine + Tryptamine <=> S-Adenosyl-L-homocysteine + N-Methyltryptamine (R02174, EC 2.1.1.49). Catalysed by methyltransferase: 117347473, 117347493, 117347584, 117347883.

Modules complete in this genome:
Melatonin biosynthesis, animals, tryptophan => serotonin => melatonin (M00037)
Tryptophan metabolism, tryptophan => kynurenine => 2-aminomuconate (M00038)
NAD biosynthesis, tryptophan => quinolinate => NAD (M00912)
